MapMan bin: Lipid metabolism > glycerolipid biosynthesis > betaine lipid
Species: Prasinoderma coloniale
Database: MapMan bin assignment (PLAZA 5.0)
Identifier: 5.2.9
Parent bin: Lipid metabolism > glycerolipid biosynthesis
Child terms with annotated genes: Lipid metabolism > glycerolipid biosynthesis > betaine lipid > betaine lipid synthase (2)

Lipid metabolism > glycerolipid biosynthesis > betaine lipid > betaine lipid synthase (2):
- PRCOL_00000504
- PRCOL_00000599
